Adra1b
Organism: Rattus norvegicus (translated from human by orthology)
Identifier: Q6IRH4

Regulation collected from pathway and interaction resources:
- Prkca inhibits (majority of sources) or activates Adra1b [HPRD, NetworKIN, PhosphoPoint, PhosphoSite, SIGNOR, Wang, iPTMnet; PMID 9353340, 17570479]
- Grk2 activates Adra1b [RLIMS-P, Wang; PMID 9353340]
- Signalling regulators without a cited paper, each activates Adra1b: A6JTK7 [HPMR, Wang]; Prkcb, Prkce, Prkcz [Wang]
- A0A0G2JSI8 regulates transcription of Adra1b [HTRIdb; PMID 20610535]
- Binding partners, no direction known: Adra1a [HINT, HPRD; PMID 12888550, 14645668, 15525470]; Ap2m1 [HPRD, Lit-BM-17, SPIKE; PMID 12644451, 16713569]; Flnc [HPRD, SPIKE; PMID 15525470, 17145710]; Ppp1r9b [HPRD, SPIKE; PMID 17464283]